One subsystem of EMBL GEMs Sagittula stellata E 37, a genome-scale metabolic model of Sagittula stellata E 37: 20 reactions and 17 genes.
The model file names no subsystems; reactions are grouped by the subsystem or pathway that their identifiers have in BiGG, VMH, KEGG or MetaCyc, so a group may be only a fragment of its pathway.

reaction | equation | compartment | EC | gene rule | PMID
Adenylosuccinate synthase | L-Aspartate + GTP + IMP => N6-(1,2-Dicarboxyethyl)-AMP + GDP + 2 H+ + Phosphate | cytosol | 6.3.4.4 | WP_005856812.1 | -
Adenylsuccinate lyase | N6-(1,2-Dicarboxyethyl)-AMP <=> AMP + Fumarate | cytosol | 4.3.2.2 | WP_005863381.1 | -
Adenylosuccinate lyase | (S)-2-[5-Amino-1-(5-phospho-D-ribosyl)imidazole-4-carboxamido]succinate <=> 5-Amino-1-(5-Phospho-D-ribosyl)imidazole-4-carboxamide + Fumarate | cytosol | 4.3.2.2 | WP_005863381.1 | -
Phosphoribosylaminoimidazolecarboxamide formyltransferase | 10-Formyltetrahydrofolate + 5-Amino-1-(5-Phospho-D-ribosyl)imidazole-4-carboxamide <=> 5-Formamido-1-(5-phospho-D-ribosyl)imidazole-4-carboxamide + 5,6,7,8-Tetrahydrofolate | cytosol | 2.1.2.3 | WP_005859144.1 | -
IMP cyclohydrolase | H2O + IMP <=> 5-Formamido-1-(5-phospho-D-ribosyl)imidazole-4-carboxamide | cytosol | 3.5.4.10 | WP_005859144.1 | -
Phosphoribosylglycinamide formyltransferase | 10-Formyltetrahydrofolate + N1-(5-Phospho-D-ribosyl)glycinamide <=> N2-Formyl-N1-(5-phospho-D-ribosyl)glycinamide + H+ + 5,6,7,8-Tetrahydrofolate | cytosol | 2.1.2.2 | WP_005860846.1 | -
Phosphoribosylformylglycinamidine synthase | ATP + N2-Formyl-N1-(5-phospho-D-ribosyl)glycinamide + L-Glutamine + H2O => ADP + 2-(Formamido)-N1-(5-phospho-D-ribosyl)acetamidine + L-Glutamate + H+ + Phosphate | cytosol | 6.3.5.3 | WP_005855764.1 | -
Phosphoribosylaminoimidazole synthase | ATP + 2-(Formamido)-N1-(5-phospho-D-ribosyl)acetamidine => ADP + 5-amino-1-(5-phospho-D-ribosyl)imidazole + 2 H+ + Phosphate | cytosol | 6.3.3.1 | WP_005860848.1 | -
Aspartate carbamoyltransferase | L-Aspartate + Carbamoyl phosphate => N-Carbamoyl-L-aspartate + H+ + Phosphate | cytosol | 2.1.3.2 | WP_040604014.1 | -
Dihydroorotase | (S)-Dihydroorotate + H2O <=> N-Carbamoyl-L-aspartate + H+ | cytosol | 3.5.2.3 | WP_005855028.1 or WP_005855797.1 | -
CTP synthase (glutamine) | ATP + L-Glutamine + H2O + UTP => ADP + CTP + L-Glutamate + 2 H+ + Phosphate | cytosol | 6.3.4.2 | WP_005856804.1 | -
Dihydoorotic acid dehydrogenase  irreversible | (S)-Dihydroorotate + O2 => Hydrogen peroxide + Orotate | cytosol | 1.3.99.11 | - | -
Orotate phosphoribosyltransferase | Orotidine 5'-phosphate + Diphosphate <=> Orotate + 5-Phospho-alpha-D-ribose 1-diphosphate | cytosol | 2.4.2.10 | WP_005855804.1 | -
Glutamine phosphoribosyldiphosphate amidotransferase | L-Glutamine + H2O + 5-Phospho-alpha-D-ribose 1-diphosphate => L-Glutamate + Diphosphate + 5-Phospho-beta-D-ribosylamine | cytosol | 2.4.2.14 | - | -
Phosphoribosylglycinamide synthase | ATP + Glycine + 5-Phospho-beta-D-ribosylamine <=> ADP + N1-(5-Phospho-D-ribosyl)glycinamide + H+ + Phosphate | cytosol | 6.3.4.13 | WP_005856771.1 or WP_005860848.1 | -
IMP dehydrogenase | H2O + IMP + NAD+ => H+ + NADH + Xanthosine 5'-phosphate | cytosol | 1.1.1.205 | WP_005857952.1 | -
GMP synthase | ATP + Ammonium + Xanthosine 5'-phosphate => AMP + GMP + 2 H+ + Diphosphate | cytosol | 6.3.5.2 | WP_005856782.1 | -
GMP synthase | ATP + L-Glutamine + H2O + Xanthosine 5'-phosphate => AMP + L-Glutamate + GMP + 2 H+ + Diphosphate | cytosol | 6.3.5.2 | WP_005856782.1 or WP_005860949.1 | -
Orotidine-5'-phosphate decarboxylase | H+ + Orotidine 5'-phosphate => CO2 + UMP | cytosol | 4.1.1.23 | WP_005864156.1 | -
Phosphoribosylaminoimidazolesuccinocarboxamide synthase | 5-amino-1-(5-phospho-D-ribosyl)imidazole-4-carboxylate + L-Aspartate + ATP => (S)-2-[5-Amino-1-(5-phospho-D-ribosyl)imidazole-4-carboxamido]succinate + ADP + H+ + Phosphate | cytosol | 6.3.2.6 | WP_005860887.1 | -

Subsystem: Purine and Pyrimidine Biosynthesis